Reactive oxygen species (ROS) homeostasis

Organism: Nelumbo nucifera
Source: Plant Reactome R-NNU-9607141

Inferred computationally, by protein orthology, from the curated rice pathway; names of forms and residue numbers follow that pathway's proteins.

Parent pathway: Detoxification; Root angle formation: elongation and curvature response
Sub-pathways:
- Generation of superoxide radicals
- Removal of superoxide radicals

Participating genes (sub-pathways included) (12): NNU_00358-RA, NNU_01378-RA, NNU_01871-RA, NNU_03014-RA, NNU_03263-RA, NNU_05079-RA, NNU_05675-RA, NNU_10749-RA, NNU_16959-RA, NNU_22364-RA, NNU_23241-RA, NNU_23600-RA
Oryza sativa Japonica Group genes: CPK13, CPK5, RBOHE, RBOHF